AGORA2 Acaricomes phytoseiuli DSM 14247: Tryptophan metabolism
Organism: Acaricomes phytoseiuli DSM 14247
10 reactions and 13 genes.

1. Acetyl Coenzyme A C-Acetyltransferase (ACACT1r), EC 2.3.1.9
   2 Acetyl-CoA ⇌ Acetoacetyl-CoA + CoA  (cytosol)
   Genes: (C501_RS0105170 or C501_RS0108150 or C501_RS0107820 or C501_RS0102565) or (C501_RS0105170 or C501_RS0102565 or C501_RS0107820)

2. anthranilate synthase (ANS), EC 4.1.3.27
   chorismate + L-glutamine → anthranilate + L-glutamate + H+ + Pyruvate  (cytosol)
   Genes: C501_RS0108355 and C501_RS0107205

3. anthranilate phosphoribosyltransferase (ANPRT), EC 2.4.2.18
   anthranilate + 5-Phospho-alpha-D-ribose 1-diphosphate → Diphosphate + N-(5-Phospho-D-ribosyl)anthranilate  (cytosol)
   Genes: C501_RS0110685

4. anthranilate synthase 2 (ANS2), EC 4.1.3.27
   chorismate + Ammonium → anthranilate + H2O + H+ + Pyruvate  (cytosol)
   Genes: C501_RS0107205 and C501_RS0108355

5. 3-Hydroxy-L-Kynurenine Hydrolase (HKYNH), EC 3.7.1.3
   H2O + 3-hydroxy-L-kynurenine → 3-hydroxyanthranilate + L-alanine  (cytosol)
   Genes: C501_RS12235

6. indole-3-glycerol-phosphate synthase (IGPS), EC 4.1.1.48
   1-(2-Carboxyphenylamino)-1-deoxy-D-ribulose 5-phosphate + H+ → C-(3-Indolyl)-glycerol 3-phosphate + CO2 + H2O  (cytosol)
   Genes: C501_RS0108370

7. tryptophan synthase (indoleglycerol phosphate) (TRPS1), EC 4.2.1.20
   C-(3-Indolyl)-glycerol 3-phosphate + L-serine → Glyceraldehyde 3-phosphate + H2O + L-tryptophan  (cytosol)
   Genes: C501_RS0108375 and C501_RS0108380

8. (1S,2R)-1-C-(indol-3-yl)glycerol 3-phosphate (TRPS3r), EC 4.2.1.20
   C-(3-Indolyl)-glycerol 3-phosphate ⇌ Glyceraldehyde 3-phosphate + Indole  (cytosol)
   Genes: C501_RS0108380 and C501_RS0108375

9. tryptophan synthase (indole) (TRPS2), EC 4.2.1.122, 4.2.1.20
   Indole + L-serine → H2O + L-tryptophan  (cytosol)
   Genes: C501_RS0108375 and C501_RS0108380

10. L-Tryptophan:Oxygen 2, 3-Oxidoreductase (Decyclizing) (TRPO2), EC 1.13.11.11, 1.13.11.52
   O2 + L-tryptophan → N-formyl-L-kynurenine  (cytosol)
   Genes: C501_RS0108905 or C501_RS12555

Genes: C501_RS0105170, C501_RS0108150, C501_RS0107820, C501_RS0102565, C501_RS0110685, C501_RS0108355, C501_RS0107205, C501_RS12235, C501_RS0108370, C501_RS0108905, C501_RS12555, C501_RS0108375, C501_RS0108380